One subsystem of Path2Models BMID000000141079, a genome-scale metabolic model of Methanocella paludicola (strain DSM 17711 / JCM 13418 / NBRC 101707 / SANAE): 4 reactions and 15 genes.
The model assigns no subsystems; reactions are grouped by the KEGG pathway of their KEGG reaction, so a group may be only a fragment of its pathway. Arrows are two-way because the pipeline did not curate directions.

reaction | equation | compartment | EC | gene rule | PMID
dTDP-6-deoxy-L-talose:NADP+ 4-oxidoreductase | H(+) + dTDP-4-dehydro-6-deoxy-L-mannose(2-) + NADPH ⇌ NADP(+) + dTDP-6-deoxy-beta-L-mannose | intracellular | 1.1.1.133, 1.1.1.134 | MCP_RS10495 [MCP_2071] or rfbD [MCP_2719] or MetaCyc_GI7G_2119_MONOMER or MetaCyc_GI7G_2779_MONOMER | -
dTDP-4-dehydro-6-deoxy-D-glucose 3,5-epimerase | dTDP-4-dehydro-6-deoxy-L-mannose(2-) ⇌ dTDP-4-dehydro-6-deoxy-alpha-D-glucose | intracellular | 5.1.3.13 | MCP_RS02635 [MCP_0517] or MCP_RS13795 [MCP_2716] or MetaCyc_GI7G_531_MONOMER or MetaCyc_GI7G_2776_MONOMER | -
dTDPglucose 4,6-hydro-lyase | H2O + dTDP-4-dehydro-6-deoxy-alpha-D-glucose ⇌ dTDP-alpha-D-glucose | intracellular | 4.2.1.46 | rfbB [MCP_2717] or MCP_RS13815 [MCP_2720] or MetaCyc_GI7G_2777_MONOMER | -
dTTP:alpha-D-glucose-1-phosphate thymidylyltransferase | H(+) + diphosphate(3-) + dTDP-alpha-D-glucose ⇌ H(+) + dTTP(3-) + alpha-D-glucose 1-phosphate(2-) | intracellular | 2.7.7.24, 2.7.7.33 | glmU [MCP_0805] or MCP_RS13805 [MCP_2718] or MCP_RS13820 [MCP_2721] or MetaCyc_GI7G_2778_MONOMER | -

Genes: MCP_RS10495, rfbD, MetaCyc_GI7G_2119_MONOMER, MetaCyc_GI7G_2779_MONOMER, MCP_RS02635, MCP_RS13795, MetaCyc_GI7G_531_MONOMER, MetaCyc_GI7G_2776_MONOMER, rfbB, MCP_RS13815, MetaCyc_GI7G_2777_MONOMER, glmU, MCP_RS13805, MCP_RS13820, MetaCyc_GI7G_2778_MONOMER

Subsystem: Polyketide sugar unit biosynthesis